One subsystem of EMBL GEMs Aneurinibacillus terranovensis DSM 18919, a genome-scale metabolic model of Aneurinibacillus terranovensis DSM 18919: 3 reactions and 2 genes.
The model file names no subsystems; reactions are grouped by the subsystem or pathway that their identifiers have in BiGG, VMH, KEGG or MetaCyc, so a group may be only a fragment of its pathway.

- ATP + 2 H+ + 2-Dehydro-D-gluconate => ADP + 6-Phospho-2-dehydro-D-gluconate in the cytosol. Dehydrogluconokinase (EC 2.7.1.13), encoded by WP_027416735.1.
- NADPH + 6-Phospho-2-dehydro-D-gluconate <=> 6-Phospho-D-gluconate + 2 H+ + NADP+ in the cytosol. Phosphogluconate 2 dehydrogenase (EC 1.1.1.43), encoded by WP_035100195.1.
- FAD [cytosol] + D-Gluconate [periplasm] <=> FADH2 [cytosol] + 2-Dehydro-D-gluconate [periplasm]. GADktpp (EC 1.1.99.3), no gene assigned.

Subsystem: Glycolysis